TRNA-queuosine biosynthesis in Roseomonas mucosa

Class: tRNA modification. Proteins placed by automatic annotation (unreviewed entries).

Member: preQ1 synthase (EC 1.7.1.13). Genes: queF (APZ41_007385, A0A1S8D8F0)
  7-aminomethyl-7-carbaguanine + 2 NADP(+) = 7-cyano-7-carbaguanine + 2 NADPH + 3 H(+) [RHEA:13409]
Member: tRNA-guanosine(34) preQ1 transglycosylase (EC 2.4.2.29). Genes: tgt (APZ41_007380, A0A1S8D6F6)
  7-aminomethyl-7-carbaguanine + guanosine(34) in tRNA = 7-aminomethyl-7-carbaguanosine(34) in tRNA + guanine [RHEA:24104]
Member: S-adenosylmethionine:tRNA ribosyltransferase-isomerase (EC 2.4.99.17). Genes: queA (APZ41_007375, A0A1S8D8C2)
  7-aminomethyl-7-carbaguanosine(34) in tRNA + S-adenosyl-L-methionine = epoxyqueuosine(34) in tRNA + adenine + L-methionine + 2 H(+) [RHEA:32155]
Member: epoxyqueuosine reductase (EC 1.17.99.6). Genes: queG (APZ41_007410, A0A1S8D960)
  epoxyqueuosine(34) in tRNA + AH2 = queuosine(34) in tRNA + A + H2O [RHEA:32159]
